# Vitamin B6 metabolism - Magallana gigas (Pacific oyster)
KEGG pathway crg00750
Organism: Magallana gigas (Pacific oyster) (Eukaryotes > Animals > other Protostomes > Mollusks)
Derived from the reference map by orthology, which does not show that the pathway is active here.
Class: Metabolism > Metabolism of cofactors and vitamins

Reactions:
  2-Oxo-3-hydroxy-4-phosphobutanoate <=> O-Phospho-4-hydroxy-L-threonine. O-Phospho-4-hydroxy-L-threonine + 2-Oxoglutarate <=> 2-Oxo-3-hydroxy-4-phosphobutanoate + L-Glutamate (R05085, EC 2.6.1.52). Catalysed by phosphoserine aminotransferase: 105325247.
  Pyridoxine phosphate => Pyridoxal phosphate. Pyridoxine phosphate + Oxygen <=> Hydrogen peroxide + Pyridoxal phosphate (R00278, EC 1.4.3.5). Catalysed by pyridoxamine 5'-phosphate oxidase: 105339423.
  D-Ribose 5-phosphate + D-Glyceraldehyde 3-phosphate + L-Glutamine => Pyridoxal phosphate. D-Ribose 5-phosphate + D-Glyceraldehyde 3-phosphate + L-Glutamine <=> Pyridoxal phosphate + L-Glutamate + 3 H2O + Orthophosphate (R10089, EC 4.3.3.6). Catalysed by pyridoxal 5'-phosphate synthase pdxS subunit: 105318005; pyridoxal 5'-phosphate synthase pdxT subunit: 105317985.
  Pyridoxal => Pyridoxal phosphate. ATP + Pyridoxal <=> ADP + Pyridoxal phosphate (R00174, EC 2.7.1.35). Catalysed by pyridoxine kinase: 105338409, 117691252, 117691253.
  Pyridoxal phosphate => Pyridoxal. Pyridoxal phosphate + H2O <=> Pyridoxal + Orthophosphate (R00173, EC 3.1.3.74). Catalysed by pyridoxal phosphate phosphatase PHOSPHO2: 105338198, 117683734, 117683737, 117684006, 117684009.
  Pyridoxine <=> Pyridoxal. Pyridoxine + Oxygen <=> Pyridoxal + Hydrogen peroxide (R01711, EC 1.4.3.5). Catalysed by pyridoxamine 5'-phosphate oxidase: 105339423.
  Pyridoxine => Pyridoxine phosphate. ATP + Pyridoxine <=> ADP + Pyridoxine phosphate (R01909, EC 2.7.1.35). Catalysed by pyridoxine kinase: 105338409, 117691252, 117691253.
  Pyridoxine phosphate => Pyridoxine. Pyridoxine + Orthophosphate <=> Pyridoxine phosphate + H2O (R01911, EC 3.1.3.74). Catalysed by pyridoxal phosphate phosphatase PHOSPHO2: 105338198, 117683734, 117683737, 117684006, 117684009.
  Pyridoxamine phosphate => Pyridoxal phosphate. Pyridoxamine phosphate + H2O + Oxygen <=> Pyridoxal phosphate + Ammonia + Hydrogen peroxide (R00277, EC 1.4.3.5). Catalysed by pyridoxamine 5'-phosphate oxidase: 105339423.
  Pyridoxamine <=> Pyridoxal. Pyridoxamine + H2O + Oxygen <=> Pyridoxal + Ammonia + Hydrogen peroxide (R01710, EC 1.4.3.5). Catalysed by pyridoxamine 5'-phosphate oxidase: 105339423.
  Pyridoxamine => Pyridoxamine phosphate. ATP + Pyridoxamine <=> ADP + Pyridoxamine phosphate (R02493, EC 2.7.1.35). Catalysed by pyridoxine kinase: 105338409, 117691252, 117691253.
  Pyridoxamine phosphate => Pyridoxamine. Pyridoxamine + Orthophosphate <=> Pyridoxamine phosphate + H2O (R02494, EC 3.1.3.74). Catalysed by pyridoxal phosphate phosphatase PHOSPHO2: 105338198, 117683734, 117683737, 117684006, 117684009.

Modules complete in this genome:
  Pyridoxal phosphate biosynthesis, R5P + glyceraldehyde-3P + glutamine => pyridoxal-P (M00916)
